Phosphonate and phosphinate metabolism - Hahella chejuensis
KEGG pathway hch00440
Organism: Hahella chejuensis (Prokaryotes > Bacteria > other Gammaproteobacteria > Hahella)
The steps and any description are KEGG's general ones. This genome's genes are matched to them by orthology.
Class: Metabolism > Metabolism of other amino acids

Reactions:
- Phosphonoacetaldehyde => Acetaldehyde. Phosphonoacetaldehyde + H2O <=> Acetaldehyde + Orthophosphate (R00747, EC 3.11.1.1). Catalysed by phosphonoacetaldehyde hydrolase: phnX (HCH_03084).
- 2-Aminoethylphosphonate => Phosphonoacetaldehyde. 2-Aminoethylphosphonate + Pyruvate <=> Phosphonoacetaldehyde + L-Alanine (R04152, EC 2.6.1.37). Catalysed by 2-aminoethylphosphonate-pyruvate transaminase: HCH_03085.
